Organism: Gilliamella intestini. Proteins placed by automatic annotation (unreviewed entries).

Sub-pathway: glycine from L-serine
Step 1 of 1: glycine hydroxymethyltransferase (EC 2.1.2.1). Genes: glyA (GA0061080_10249, A0A1C4BRJ9)
  (6R)-5,10-methylene-5,6,7,8-tetrahydrofolate + glycine + H2O = (6S)-5,6,7,8-tetrahydrofolate + L-serine [RHEA:15481]

Pathway: glycine biosynthesis (amino-acid biosynthesis) in Gilliamella intestini.
